Organism: Eutrema salsugineum
Source: EsalsugineumCyc enzyme list, placed on PMN pathways by enzyme name (computationally predicted pathway/genome database)

Reaction steps:
1. benzoate + UDP-α-D-glucose => benzoyl-β-D-glucopyranose + UDP (EC 2.4.1)
   enzyme: UDP-glucose: benzoate glucosyltransferase, encoded by THHALV10001441M.G, THHALV10001440M.G

Genes (2): THHALV10001441M.G, THHALV10001440M.G

The pathway described above is: benzoyl-β-D-glucopyranose biosynthesis

Identifier: PWY-7468
Synonyms: benzoyl-β-D-glucose biosynthesis
Pathway class: Phenylpropanoid Derivative Biosynthesis
Linked pathways: benzoate -> benzoate biosynthesis I (CoA-dependent, β-oxidative)
Evidence in the reference record: experimental
References: PMID 16995908, 22639586, 21876149, 21443624, 20835386, 10536024, 15148404, 20040536, 23532069, 23258535

Summary (from the reference record of this pathway):
Avenacins are triterpene glucosides which act as phytoalexins and allelopathic agents conferring resistance against soil-borne pathogens and influencing the development of close neighbors [PMID 10536024, 16995908]. The occurrence of the phytoalexic avenacins appears to be restricted to the genus Avena which is an expression of a highly specialized defense biochemistry. In general, triterpenes are valued compounds with a wide range of commercial applications and because of that in the focus of metabolic engineering. One of the major goals is to re-introduce lost traits of resistance into cultivated crops [PMID 22639586]. As a general rule genes in plant biochemical pathways, unlike bacterial biochemical pathways, have been regarded as unlinked. However, the avenacin biosynthesis appears to be carried out by an avenacin biosynthetic gene cluster which implies a high degree of coordination regarding avenacin synthesis, transport and sequestration, all of which must be precisely orchestrated in time and space between different cell organelles and compartments [PMID 21876149, 15148404, 21443624, 20040536]. The formation of benzoyl-β-D-glucopyranose (this pathway) as acyl-donor is critical for the biosynthesis of avenacin A-2 (see avenacin A-2 biosynthesis) and the other benzoate acylated avenacin, i.e. avenacin B-2. It has been demonstrated that the C-21 acylation of the avenacin skeleton is pivotal for the biological activity of this antimicrobial agent [PMID 20835386]. The glucosylation of benzoate is catalyzed by two glucosyltransferases, SAD10 (UGT74H5) and UGT74H6 which are capable to glucosylate both anthranilate and benzoate. SAD10 appears to be included in the avenacin biosynthetic gene cluster but UGT74H6, although catalyzing the same reaction, albeit with lower efficiency, may have other or additional biochemical functions in Avena [PMID 23258535]. Co-expression of three SAD gens, i.e. SAD9 (anthranilate N-methyltransferase), SAD10 (N-methylanthranilate glucosyltransferase) and SAD7 (des-acyl avenacin A acyltransferase) demonstrated that those SAD genes are involved in consecutive steps of the acylation of avenacin and that a loss of any of them resulted in enhanced disease susceptibility of the respective mutant [PMID 23532069].
